EMBL GEMs Hyalangium minutum DSM 14724: Murein Recycling
Organism: Hyalangium minutum DSM 14724
29 reactions and 27 genes.
The model file names no subsystems; reactions are grouped by the subsystem or pathway that their identifiers have in BiGG, VMH, KEGG or MetaCyc, so a group may be only a fragment of its pathway.

- D-Alanyl-D-alanine + H2O => 2 D-Alanine in the cytosol. D-alanine-D-alanine dipeptidase (EC 3.4.13.22), encoded by WP_044187931.1.
- H2O + Two disacharide linked murein units, pentapeptide crosslinked tetrapeptide (A2pm->D-ala) (middle of chain) => Two linked disacharide pentapeptide and tetrapeptide murein units (uncrosslinked, middle of chain) in the periplasm. Murein D,D-endopeptidase (murein5px4p) (periplasm), encoded by WP_044184087.1 or WP_044191835.1.
- H2O + Three disacharide linked murein units (tetrapeptide crosslinked tetrapeptide (A2pm->D-ala) & tetrapeptide corsslinked tetrapeptide (A2pm->D-ala)) (middle of chain) => Three disacharide linked murein units (tetrapeptide crosslinked tetrapeptide (A2pm->D-ala), one uncrosslinked tetrapaptide) (middle of chain) in the periplasm. Murein D,D-endopeptidase (murein4px4px4p) (periplasm), encoded by WP_044184087.1 or WP_044191835.1.
- Three disacharide linked murein units (tetrapeptide crosslinked tetrapeptide (A2pm->D-ala), one uncrosslinked tetrapaptide) (middle of chain) => N-Acetyl-D-glucosamine(anhydrous)N-Acetylmuramyl-tetrapeptide + Two disacharide linked murein units, tetrapeptide corsslinked tetrapeptide (A2pm->D-ala) (middle of chain) in the periplasm. Murein lytic transglycosylase (murein4px4p4p) (periplasm), encoded by WP_044186087.1 or WP_044190670.1 or WP_044192202.1 or WP_044194100.1 or WP_044195782.1 or WP_044197165.1 or WP_083968822.1.
- N-Acetyl-D-glucosamine(anhydrous)N-Acetylmuramyl-tetrapeptide [periplasm] + H+ [periplasm] => N-Acetyl-D-glucosamine(anhydrous)N-Acetylmuramyl-tetrapeptide [cytosol] + H+ [cytosol]. GlcNAc-anhMurNAc tetrapeptide transport in via proton symport (periplasm), encoded by WP_044187967.1.
- N-Acetyl-D-glucosamine(anhydrous)N-Acetylmuramyl-tetrapeptide + H2O => L-alanine-D-glutamate-meso-2,6-diaminoheptanedioate-D-alanine + N-Acetyl-D-glucosamine(anhydrous)N-Acetylmuramic acid in the cytosol. N-Acetyl-D-glucosamine(anhydrous)N-Acetylmuramyl-tetrapeptide amidase, encoded by WP_044186109.1 or WP_044193777.1 or WP_052419996.1.
- L-alanine-D-glutamate-meso-2,6-diaminoheptanedioate-D-alanine + H2O => L-alanine-D-glutamate-meso-2,6-diaminoheptanedioate + D-Alanine in the cytosol. Tetrapeptide L,D-carboxypeptidase, encoded by WP_044198141.1.
- L-alanine-D-glutamate-meso-2,6-diaminoheptanedioate + ATP + UDP-N-acetylmuramate => ADP + H+ + Phosphate + UDP-N-acetylmuramoyl-L-alanyl-D-gamma-glutamyl-meso-2,6-diaminopimelate in the cytosol. UDP-N-acetylmuramate:L-alanyl-gamma-D-glutamyl-meso-diaminopimelate ligase, encoded by WP_044198137.1.
- L-alanine-D-glutamate-meso-2,6-diaminoheptanedioate-D-alanine + ATP + UDP-N-acetylmuramate => ADP + H+ + Phosphate + UDP-N-acetylmuramoyl-L-alanyl-D-gamma-glutamyl-meso-2,6-diaminopimelate-D-alanine in the cytosol. UDP-N-acetylmuramate:L-alanyl-gamma-D-glutamyl-meso-diaminopimelate-D-alanine ligase, encoded by WP_044198137.1.
- H2O + UDP-N-acetylmuramoyl-L-alanyl-D-gamma-glutamyl-meso-2,6-diaminopimelate-D-alanine => D-Alanine + UDP-N-acetylmuramoyl-L-alanyl-D-gamma-glutamyl-meso-2,6-diaminopimelate in the cytosol. UDP-N-acetylmuramoyl-L-alanyl-D-gamma-glutamyl-meso-2,6-diaminopimelate-D-alanine L,D-carboxypeptidase, encoded by WP_044198141.1.
- N-Acetyl-D-glucosamine(anhydrous)N-Acetylmuramic acid + H2O => N-Acetyl-D-glucosamine + 1,6-anhydrous-N-Acetylmuramate in the cytosol. N-Acetyl-D-glucosamine(anhydrous)N-Acetylmuramyl beta -1,4-N-acetylglucosaminidase, encoded by WP_044187444.1 or WP_052419755.1.
- N-Acetyl-D-glucosamine + ATP => N-Acetyl-D-glucosamine 6-phosphate + ADP + H+ in the cytosol. N-acetylglucosamine kinase (EC 2.7.1.59), no gene assigned.
- 1,6-anhydrous-N-Acetylmuramate + ATP + H2O => N-acetylmuramate 6-phosphate + ADP + H+ in the cytosol. 1,6-anhydrous-N-Acetylmuramate kinase, encoded by WP_044193636.1.
- N-Acetyl-D-glucosamine(anhydrous)N-Acetylmuramyl-tetrapeptide + H2O => D-Alanine + N-Acetyl-D-glucosamine(anhydrous)N-Acetylmuramyl-tripeptide in the cytosol. N-Acetyl-D-glucosamine(anhydrous)N-Acetylmuramyl-tetrapeptide L,D-carboxypeptidase, encoded by WP_044198141.1.
- N-Acetyl-D-glucosamine(anhydrous)N-Acetylmuramyl-tripeptide + H2O => L-alanine-D-glutamate-meso-2,6-diaminoheptanedioate + N-Acetyl-D-glucosamine(anhydrous)N-Acetylmuramic acid in the cytosol. N-Acetyl-D-glucosamine(anhydrous)N-Acetylmuramyl-tripeptide amidase, encoded by WP_044186109.1 or WP_044193777.1 or WP_052419996.1.
- N-Acetyl-D-glucosamine(anhydrous)N-Acetylmuramyl-tripeptide + H2O => N-Acetyl-D-glucosamine + 1,6-anhydrous-N-Acetylmuramyl-tripeptide in the cytosol. N-Acetyl-D-glucosamine(anhydrous)N-Acetylmuramyl-tripeptide beta -1,4-N-acetylglucosaminidase, encoded by WP_044187444.1 or WP_052419755.1.
- 1,6-anhydrous-N-Acetylmuramyl-tripeptide + H2O => L-alanine-D-glutamate-meso-2,6-diaminoheptanedioate + 1,6-anhydrous-N-Acetylmuramate in the cytosol. Anhydrous-N-Acetylmuramyl-tripeptide amidase, encoded by WP_044186109.1 or WP_044193777.1 or WP_052419996.1.
- N-Acetyl-D-glucosamine(anhydrous)N-Acetylmuramyl-tetrapeptide + H2O => N-Acetyl-D-glucosamine + 1,6-anhydrous-N-Acetylmuramyl-tetrapeptide in the cytosol. N-Acetyl-D-glucosamine(anhydrous)N-Acetylmuramyl-tetrapeptide beta -1,4-N-acetylglucosaminidase, encoded by WP_044187444.1 or WP_052419755.1.
- 1,6-anhydrous-N-Acetylmuramyl-tetrapeptide + H2O => L-alanine-D-glutamate-meso-2,6-diaminoheptanedioate-D-alanine + 1,6-anhydrous-N-Acetylmuramate in the cytosol. Anhydrous-N-Acetylmuramyl-tetrapeptide amidase, encoded by WP_044186109.1 or WP_044193777.1 or WP_052419996.1.
- 1,6-anhydrous-N-Acetylmuramyl-tetrapeptide + H2O => D-Alanine + 1,6-anhydrous-N-Acetylmuramyl-tripeptide in the cytosol. Anhydrous-N-Acetylmuramyl-tetrapeptide L,D-carboxypeptidase, encoded by WP_044198141.1.
- H2O + Two disacharide linked murein units, tetrapeptide corsslinked tetrapeptide (A2pm->D-ala) (middle of chain) => Two linked disacharide tetrapeptide murein units (uncrosslinked, middle of chain) in the periplasm. Murein D,D-endopeptidase (murein4px4p) (periplasm), encoded by WP_044184087.1 or WP_044191835.1.
- Two linked disacharide tetrapeptide murein units (uncrosslinked, middle of chain) => 2 N-Acetyl-D-glucosamine(anhydrous)N-Acetylmuramyl-tetrapeptide in the periplasm. Murein lytic transglycosylase (murein4p4p) (periplasm), encoded by WP_044186087.1 or WP_044190670.1 or WP_044192202.1 or WP_044194100.1 or WP_044195782.1 or WP_044197165.1 or WP_083968822.1.
- H2O + Two disacharide linked murein units, pentapeptide corsslinked tripeptide (A2pm->A2pm) (middle of chain) => Two linked disacharide pentapeptide and tripeptide murein units (uncrosslinked, middle of chain) in the periplasm. Murein L,D-endopeptidase (murein5px3p) (periplasm), encoded by WP_044181722.1 or WP_044184917.1 or WP_044190497.1 or WP_044195981.1 or WP_044196348.1 or WP_044196759.1 or WP_052419804.1 or WP_083967962.1.
- Two linked disacharide tetrapeptide and tripeptide murein units (uncrosslinked, middle of chain) => N-Acetyl-D-glucosamine(anhydrous)N-Acetylmuramyl-tripeptide + N-Acetyl-D-glucosamine(anhydrous)N-Acetylmuramyl-tetrapeptide in the periplasm. Murein lytic transglycosylase (murein4p3p) (periplasm), encoded by WP_044186087.1 or WP_044190670.1 or WP_044192202.1 or WP_044194100.1 or WP_044195782.1 or WP_044197165.1 or WP_083968822.1.
- N-Acetyl-D-glucosamine(anhydrous)N-Acetylmuramyl-tripeptide + H2O => L-alanine-D-glutamate-meso-2,6-diaminoheptanedioate + N-Acetyl-D-glucosamine(anhydrous)N-Acetylmuramic acid in the periplasm. N-Acetyl-D-glucosamine(anhydrous)N-Acetylmuramyl-tripeptide amidase (periplasm), encoded by WP_044186109.1 or WP_052419996.1.
- ATP [cytosol] + H2O [cytosol] + L-alanine-D-glutamate-meso-2,6-diaminoheptanedioate [periplasm] => L-alanine-D-glutamate-meso-2,6-diaminoheptanedioate [cytosol] + ADP [cytosol] + H+ [cytosol] + Phosphate [cytosol]. Tripeptide (LalaDgluMdap) transport via ABC system (periplasm), no gene assigned.
- N-Acetyl-D-glucosamine(anhydrous)N-Acetylmuramic acid [periplasm] + H+ [periplasm] => N-Acetyl-D-glucosamine(anhydrous)N-Acetylmuramic acid [cytosol] + H+ [cytosol]. GlcNAc-anhMurNAc transport in via proton symport (periplasm), encoded by WP_044187967.1.
- N-Acetyl-D-glucosamine(anhydrous)N-Acetylmuramyl-tripeptide [periplasm] + H+ [periplasm] => N-Acetyl-D-glucosamine(anhydrous)N-Acetylmuramyl-tripeptide [cytosol] + H+ [cytosol]. GlcNAc-anhMurNAc tripeptide transport in via proton symport (periplasm), encoded by WP_044187967.1.
- Two linked disacharide tripeptide murein units (uncrosslinked, middle of chain) => 2 N-Acetyl-D-glucosamine(anhydrous)N-Acetylmuramyl-tripeptide in the periplasm. Murein lytic transglycosylase (murein3p3p) (periplasm), encoded by WP_044186087.1 or WP_044190670.1 or WP_044192202.1 or WP_044194100.1 or WP_044195782.1 or WP_044197165.1 or WP_083968822.1.

Genes: WP_044198141.1, WP_044186109.1, WP_044193777.1, WP_052419996.1, WP_044187444.1, WP_052419755.1, WP_044187967.1, WP_044187931.1, WP_044193636.1, WP_044184087.1, WP_044191835.1, WP_044181722.1, WP_044184917.1, WP_044190497.1, WP_044195981.1, WP_044196348.1, WP_044196759.1, WP_052419804.1, WP_083967962.1, WP_044186087.1, WP_044190670.1, WP_044192202.1, WP_044194100.1, WP_044195782.1, WP_044197165.1, WP_083968822.1, WP_044198137.1